Inositol phosphate metabolism - Lautropia mirabilis
KEGG pathway lmir00562
Organism: Lautropia mirabilis (Prokaryotes > Bacteria > Betaproteobacteria > Lautropia)
Genes are placed on KEGG's reference pathway by orthology. The organism may not use every step.
Only part of this genome's gene assignments is listed here.
Class: Metabolism > Carbohydrate metabolism

Reactions
- 1D-myo-Inositol 3-phosphate => myo-Inositol. 1D-myo-Inositol 3-phosphate + H2O <=> myo-Inositol + Orthophosphate (R01187, EC 3.1.3.25). Catalysed by myo-inositol-1(or 4)-monophosphatase: suhB (NCTC12852_02059).
- Inositol 1-phosphate => myo-Inositol. Inositol 1-phosphate + H2O <=> myo-Inositol + Orthophosphate (R01185, EC 3.1.3.25). Catalysed by myo-inositol-1(or 4)-monophosphatase: suhB.
- Glycerone phosphate => D-Glyceraldehyde 3-phosphate. D-Glyceraldehyde 3-phosphate <=> Glycerone phosphate (R01015, EC 5.3.1.1). Catalysed by triosephosphate isomerase (TIM): tpiA (NCTC12852_02129).
- myo-Inositol 4-phosphate => myo-Inositol. myo-Inositol 4-phosphate + H2O <=> myo-Inositol + Orthophosphate (R01186, EC 3.1.3.25). Catalysed by myo-inositol-1(or 4)-monophosphatase: suhB.
